# Phenylalanine, tyrosine and tryptophan biosynthesis - Serratia ureilytica
KEGG pathway suri00400
Organism: Serratia ureilytica (Prokaryotes > Bacteria > Enterobacteria > Serratia)
Derived from the reference map by orthology, which does not show that the pathway is active here.
Class: Metabolism > Amino acid metabolism

## Shikimate pathway, phosphoenolpyruvate + erythrose-4P => chorismate (module M00022, complete in this genome)
1) Phosphoenolpyruvate + D-Erythrose 4-phosphate => 2-Dehydro-3-deoxy-D-arabino-heptonate 7-phosphate. Phosphoenolpyruvate + D-Erythrose 4-phosphate + H2O <=> 2-Dehydro-3-deoxy-D-arabino-heptonate 7-phosphate + Orthophosphate (R01826, EC 2.5.1.54). Catalysed by 3-deoxy-7-phosphoheptulonate synthase: J0X03_13015, aroG (J0X03_17530), J0X03_19665.
2) 2-Dehydro-3-deoxy-D-arabino-heptonate 7-phosphate => 3-Dehydroquinate. 2-Dehydro-3-deoxy-D-arabino-heptonate 7-phosphate <=> 3-Dehydroquinate + Orthophosphate (R03083, EC 4.2.3.4). Catalysed by 3-dehydroquinate synthase: aroB (J0X03_01285).
3) 3-Dehydroquinate <=> 3-Dehydroshikimate. 3-Dehydroquinate <=> 3-Dehydroshikimate + H2O (R03084, EC 4.2.1.10). Catalysed by 3-dehydroquinate dehydratase II: aroQ (J0X03_02210).
4) 3-Dehydroshikimate <=> Shikimate. Shikimate + NADP+ <=> 3-Dehydroshikimate + NADPH + H+ (R02413, EC 1.1.1.25). Catalysed by shikimate dehydrogenase: aroE (J0X03_01745).
5) Shikimate => Shikimate 3-phosphate. ATP + Shikimate <=> ADP + Shikimate 3-phosphate (R02412, EC 2.7.1.71). Catalysed by shikimate kinase: aroK (J0X03_01280), aroL (J0X03_19045).
6) Shikimate 3-phosphate <=> 5-O-(1-Carboxyvinyl)-3-phosphoshikimate. Phosphoenolpyruvate + Shikimate 3-phosphate <=> Orthophosphate + 5-O-(1-Carboxyvinyl)-3-phosphoshikimate (R03460, EC 2.5.1.19). Catalysed by 3-phosphoshikimate 1-carboxyvinyltransferase: aroA (J0X03_15250).
7) 5-O-(1-Carboxyvinyl)-3-phosphoshikimate => Chorismate. 5-O-(1-Carboxyvinyl)-3-phosphoshikimate <=> Chorismate + Orthophosphate (R01714, EC 4.2.3.5). Catalysed by chorismate synthase: aroC (J0X03_06635).

## Tryptophan biosynthesis, chorismate => tryptophan (module M00023, complete in this genome)
1) Chorismate => Anthranilate. Chorismate + Ammonia <=> Anthranilate + Pyruvate + H2O (R00985, EC 4.1.3.27). Catalysed by anthranilate synthase component I: J0X03_10570; anthranilate synthase component II: J0X03_10565. Alternatively: Chorismate + L-Glutamine <=> Anthranilate + Pyruvate + L-Glutamate (R00986, EC 4.1.3.27). Catalysed by anthranilate synthase component I: J0X03_10570; anthranilate synthase component II: J0X03_10565.
2) Anthranilate <=> N-(5-Phospho-D-ribosyl)anthranilate. N-(5-Phospho-D-ribosyl)anthranilate + Diphosphate <=> Anthranilate + 5-Phospho-alpha-D-ribose 1-diphosphate (R01073, EC 2.4.2.18). Catalysed by anthranilate phosphoribosyltransferase: trpD (J0X03_10560), trpD (J0X03_14020).
3) N-(5-Phospho-D-ribosyl)anthranilate <=> 1-(2-Carboxyphenylamino)-1-deoxy-D-ribulose 5-phosphate (R03509, EC 5.3.1.24). Catalysed by phosphoribosylanthranilate isomerase: J0X03_14015; indole-3-glycerol phosphate synthase / phosphoribosylanthranilate isomerase: trpCF (J0X03_10555).
4) 1-(2-Carboxyphenylamino)-1-deoxy-D-ribulose 5-phosphate <=> Indoleglycerol phosphate. 1-(2-Carboxyphenylamino)-1-deoxy-D-ribulose 5-phosphate <=> Indoleglycerol phosphate + CO2 + H2O (R03508, EC 4.1.1.48). Catalysed by indole-3-glycerol phosphate synthase / phosphoribosylanthranilate isomerase: trpCF.
5) Indoleglycerol phosphate <=> L-Tryptophan. L-Serine + Indoleglycerol phosphate <=> L-Tryptophan + D-Glyceraldehyde 3-phosphate + H2O (R02722, EC 4.2.1.20). Catalysed by tryptophan synthase alpha chain: trpA (J0X03_10545); tryptophan synthase beta chain: trpB (J0X03_10550).

## Phenylalanine biosynthesis, chorismate => phenylpyruvate => phenylalanine (module M00024, complete in this genome)
1) Chorismate <=> Prephenate (R01715, EC 5.4.99.5). Catalysed by chorismate mutase: J0X03_13530, J0X03_21740; chorismate mutase / prephenate dehydratase: pheA (J0X03_19655); chorismate mutase / prephenate dehydrogenase: tyrA (J0X03_19660).
2) Prephenate => Phenylpyruvate. Prephenate <=> Phenylpyruvate + H2O + CO2 (R01373, EC 4.2.1.51, 4.2.1.91). Catalysed by cyclohexadienyl dehydratase: J0X03_02040; chorismate mutase / prephenate dehydratase: pheA.
3) Phenylpyruvate <=> L-Phenylalanine. L-Phenylalanine + 2-Oxoglutarate <=> Phenylpyruvate + L-Glutamate (R00694, EC 2.6.1.1, 2.6.1.57, 2.6.1.9). Catalysed by aspartate aminotransferase: J0X03_15140; histidinol-phosphate aminotransferase: hisC (J0X03_15755); aromatic-amino-acid transaminase: J0X03_02050, J0X03_08510.

## Tyrosine biosynthesis, chorismate => HPP => tyrosine (module M00025, complete in this genome)
1) Chorismate <=> Prephenate. Reaction R01715 (J0X03_13530, J0X03_21740, pheA, tyrA), as in step 1 of module M00024.
2) Prephenate <=> 3-(4-Hydroxyphenyl)pyruvate. Prephenate + NAD+ <=> 3-(4-Hydroxyphenyl)pyruvate + CO2 + NADH + H+ (R01728, EC 1.3.1.12). Catalysed by chorismate mutase / prephenate dehydrogenase: tyrA.
3) 3-(4-Hydroxyphenyl)pyruvate <=> L-Tyrosine. L-Tyrosine + 2-Oxoglutarate <=> 3-(4-Hydroxyphenyl)pyruvate + L-Glutamate (R00734, EC 2.6.1.1, 2.6.1.57, 2.6.1.9). Catalysed by aspartate aminotransferase: J0X03_15140; histidinol-phosphate aminotransferase: hisC; aromatic-amino-acid transaminase: J0X03_02050, J0X03_08510.

## Further reactions
* Prephenate => L-Arogenate. Oxaloacetate + L-Arogenate <=> L-Aspartate + Prephenate (R01731, EC 2.6.1.57). Catalysed by aromatic-amino-acid transaminase: J0X03_02050, J0X03_08510.
* L-Arogenate => L-Phenylalanine. L-Arogenate <=> L-Phenylalanine + H2O + CO2 (R00691, EC 4.2.1.51, 4.2.1.91). Catalysed by cyclohexadienyl dehydratase: J0X03_02040; chorismate mutase / prephenate dehydratase: pheA.
* 3-Dehydroshikimate => 3,4-Dihydroxybenzoate. 3-Dehydroshikimate <=> 3,4-Dihydroxybenzoate + H2O (R01627, EC 4.2.1.118). Catalysed by 3-dehydroshikimate dehydratase: J0X03_08120.
* Shikimate <=> 3-Dehydroshikimate. Shikimate + PQQ <=> 3-Dehydroshikimate + PQQH2 (R02415, EC 1.1.5.8). Catalysed by quinate dehydrogenase (quinone): J0X03_07960, J0X03_11975.
* Indoleglycerol phosphate <=> Indole. Indoleglycerol phosphate <=> Indole + D-Glyceraldehyde 3-phosphate (R02340, EC 4.2.1.20). Catalysed by tryptophan synthase alpha chain: trpA; tryptophan synthase beta chain: trpB.
* Indole => L-Tryptophan. L-Serine + Indole <=> L-Tryptophan + H2O (R00674, EC 4.2.1.20). Catalysed by tryptophan synthase alpha chain: trpA; tryptophan synthase beta chain: trpB.
* Quinate <=> 3-Dehydroquinate. Quinate + PQQ <=> PQQH2 + 3-Dehydroquinate (R01873, EC 1.1.5.8). Catalysed by quinate dehydrogenase (quinone): J0X03_07960, J0X03_11975.

## Modules complete in this genome
* Shikimate pathway, phosphoenolpyruvate + erythrose-4P => chorismate (M00022)
* Tryptophan biosynthesis, chorismate => tryptophan (M00023)
* Phenylalanine biosynthesis, chorismate => phenylpyruvate => phenylalanine (M00024)
* Tyrosine biosynthesis, chorismate => HPP => tyrosine (M00025)
